Organism: Schizosaccharomyces pombe

Inferred computationally, by protein orthology, from the curated human pathway; names of forms and residue numbers follow that pathway's proteins.

Steps, following the curated links (steps without a link are placed after those that make their inputs):

(1) HSD11B2 dehydrogenates PREDL to PREDN
prednisolone + NADP+ => prednisone + H+ + NADPH
Location: cytosol
Catalyst: HSD11B2 dimer [endoplasmic reticulum membrane], 11-beta-hydroxysteroid dehydrogenase (NADP+) activity (EC 1.1.1.146)
Where:
  prednisolone = prednisolone [Guide to Pharmacology:2866]
  prednisone = prednisone [Guide to Pharmacology:7096]
  HSD11B2 dimer = complex of 2 HSD11B2 (SPBC106.03)
PMID: 12466373, 7588203, 9543163
Leads to: step 2

(2) ABCB1 transports PREDN,PREDL out of kidney cells
H2O [cytosol] + PREDN,PREDL (kidney cell) [cytosol] + ATP [cytosol] => ADP [cytosol] + PREDN,PREDL [extracellular region] + Pi [cytosol]
Catalyst: Homologues of ABCB1 [plasma membrane], ATPase-coupled transmembrane transporter activity (EC 7.2.2)
Where:
  PREDN,PREDL (kidney cell) = any of prednisone, prednisolone
  PREDN,PREDL = any of prednisolone, PREDL
  PREDL = prednisolone [Guide to Pharmacology:2866]
  Homologues of ABCB1 = any of ABCB1 (pmd1), ABCB1 (mam1), ABCB1 (hmt1), ABCB1 (mdl1)
PMID: 12379510, 2898143, 14661924

(3) ABCB1 transports xenobiotics out of the cell
H2O [cytosol] + xenobiotics (ABCB1) [cytosol] + ATP [cytosol] => ADP [cytosol] + Pi [cytosol] + xenobiotics (ABCB1) [extracellular region]
Catalyst: Homologues of ABCB1 [plasma membrane], ATPase-coupled transmembrane transporter activity (EC 7.2.2)
Negative regulators: ABCB1:ABCB1 inhibitors [plasma membrane]
Where:
  xenobiotics (ABCB1) = any of actinomycin D, azithromycin, bisantrene, budesonide, colchicine, daunorubicin, DEXA, docetaxel, doxorubicin, erythromycin, etoposide, gramicidin D, imatinib, irinotecan, melphalan, methylprednisolone, paclitaxel, PREDL, prednisone, ramipril, ramiprilat, temozolomide, teniposide, vinblastine, vincristine
  actinomycin D = Dactinomycin [PubChem Compound:457193]
  azithromycin = azithromycin [Guide to Pharmacology:6510]
  bisantrene = bisantrene [PubChem Compound:5351322]
  budesonide = budesonide [Guide to Pharmacology:7434]
  colchicine = colchicine [Guide to Pharmacology:2367]
  daunorubicin = daunorubicin [Guide to Pharmacology:7063]
  DEXA = dexamethasone [Guide to Pharmacology:2768]
  docetaxel = docetaxel [Guide to Pharmacology:6809]
  doxorubicin = doxorubicin [Guide to Pharmacology:7069]
  erythromycin = erythromycin [Guide to Pharmacology:1456]
  etoposide = etoposide [Guide to Pharmacology:6815]
  gramicidin D = gramicidin D [PubChem Compound:45267103]
  imatinib = imatinib [Guide to Pharmacology:5687]
  irinotecan = irinotecan [Guide to Pharmacology:6823]
  melphalan = melphalan [Guide to Pharmacology:7620]
  methylprednisolone = methylprednisolone [Guide to Pharmacology:7088]
  paclitaxel = paclitaxel [Guide to Pharmacology:2770]
  ramipril = ramipril [Guide to Pharmacology:6339]
  ramiprilat = ramiprilat [Guide to Pharmacology:6344]
  temozolomide = temozolomide [Guide to Pharmacology:7301]
  teniposide = teniposide [Guide to Pharmacology:6843]
  vinblastine = vinblastine [Guide to Pharmacology:6851]
  vincristine = vincristine [Guide to Pharmacology:6785]
  ABCB1:ABCB1 inhibitors = complex of Homologues of ABCB1, ABCB1 inhibitors
  ABCB1 inhibitors = any of verapamil, cyclosporin A, quinine, PSC833, VX-710, XR9576, elacridar, LY335979, CBT-1, laniquidar
  verapamil = verapamil [Guide to Pharmacology:2406]
  cyclosporin A = cyclosporin A [Guide to Pharmacology:1024]
  quinine = quinine [Guide to Pharmacology:2510]
  PSC833 = valspodar [Guide to Pharmacology:11745]
  VX-710 = biricodar [Guide to Pharmacology:11741]
  XR9576 = tariquidar [PubChem Compound:148201]
  elacridar = elacridar [PubChem Compound:119373]
  LY335979 = zosuquidar [PubChem Compound:3036703]
  CBT-1 = tetrandrine [PubChem Compound:73078]
  laniquidar = laniquidar [PubChem Compound:6450806]
PMID: 10484077, 20621639, 23041352, 22344233, 18282684, 1359686, 20190787, 14661924, 9652413, 27190212, 2900833, 1356264, 3457471, 19862647, 12379510, 28289287, 9816258, 10665657, 2898143, 10716986, 7865904, 23063411, 12604685, 3472246, 20583968, 15472518, 26208431, 15175422, 32981041, 1352877, 11504826, 25760620, 2876781, 28132103, 29145976, 29018094, 10331089, 1968359, 2570070, 11902585, 19447222

(4) AKR1C1 hydrogenates PREDN,PREDL
H+ + PREDN,PREDL (hepatocyte) + NADPH => 20H-PREDN,PREDL + NADP+
Location: cytosol
Catalyst: Homologues of AKR1C4, steroid dehydrogenase activity, acting on the CH-OH group of donors, NAD or NADP as acceptor (EC 1.1.1)
Where:
  PREDN,PREDL (hepatocyte) = any of prednisone, prednisolone
  20H-PREDN,PREDL = any of 20αH-PREDN, 20βH-PREDN, 20αH-PREDL, 20βH-PREDL
  20αH-PREDN = 20alpha-dihydroprednisone
  20βH-PREDN = 20beta-dihydroprednisone
  20αH-PREDL = 20alpha-dihydroprednisolone
  20βH-PREDL = 20beta-dihydroprednisolone
  Homologues of AKR1C4 = any of AKR1C4 (SPAC19G12.09), AKR1C4 (SPBC8E4.04), AKR1C4 (SPAC26F1.07)
PMID: 31701669, 30137266

(5) ABCB1 transports PREDN,PREDL out of hepatic cells
H2O [cytosol] + PREDN,PREDL (hepatocyte) [cytosol] + ATP [cytosol] => ADP [cytosol] + PREDN,PREDL [extracellular region] + Pi [cytosol]
Catalyst: Homologues of ABCB1 [plasma membrane], ATPase-coupled transmembrane transporter activity (EC 7.2.2)
PMID: 12379510, 2898143, 14661924

Members (8): SPAC19G12.09, SPAC26F1.07, SPBC106.03, SPBC8E4.04, hmt1, mam1, mdl1, pmd1

Pathway: Prednisone ADME
Reactome R-SPO-9757110

Part of: Drug ADME

PMID: 17387693, 25800201, 378499, 12466373, 31701669, 7588203, 9543163